Organism: Lotus japonicus
Source: MapMan bin assignment (MapMan store resource 543)

Genes assigned to this bin (2):
- lotjagi3g1v0072900
- lotjagi3g1v0378500

MapMan bin: Cellular respiration > tricarboxylic acid cycle > mitochondrial NAD-dependent malic enzyme
Identifier: 2.3.9
Parent bin: Cellular respiration > tricarboxylic acid cycle
